Pantothenate and CoA biosynthesis - Clostridium autoethanogenum
KEGG pathway cah00770
Organism: Clostridium autoethanogenum (Prokaryotes > Bacteria > Clostridia > Clostridium)
Derived from the reference map by orthology, which does not show that the pathway is active here.
Class: Metabolism > Metabolism of cofactors and vitamins

[Coenzyme A biosynthesis, pantothenate => CoA (module M00120, complete in this genome)]
1) Pantothenate => D-4'-Phosphopantothenate. ATP + Pantothenate <=> ADP + D-4'-Phosphopantothenate (R03018, EC 2.7.1.33). Catalysed by type III pantothenate kinase: CAETHG_1986.
2) D-4'-Phosphopantothenate => (R)-4'-Phosphopantothenoyl-L-cysteine. CTP + D-4'-Phosphopantothenate + L-Cysteine <=> CMP + Diphosphate + (R)-4'-Phosphopantothenoyl-L-cysteine (R04231, EC 6.3.2.5). Catalysed by phosphopantothenoylcysteine decarboxylase / phosphopantothenate---cysteine ligase: coaBC (CAETHG_3336).
3) (R)-4'-Phosphopantothenoyl-L-cysteine => Pantetheine 4'-phosphate. (R)-4'-Phosphopantothenoyl-L-cysteine <=> Pantetheine 4'-phosphate + CO2 (R03269, EC 4.1.1.36). Catalysed by phosphopantothenoylcysteine decarboxylase / phosphopantothenate---cysteine ligase: coaBC.
4) Pantetheine 4'-phosphate <=> Dephospho-CoA. ATP + Pantetheine 4'-phosphate <=> Diphosphate + Dephospho-CoA (R03035, EC 2.7.7.3). Catalysed by pantetheine-phosphate adenylyltransferase: coaD (CAETHG_3353).
5) Dephospho-CoA => CoA. ATP + Dephospho-CoA <=> ADP + CoA (R00130, EC 2.7.1.24). Catalysed by dephospho-CoA kinase: coaE (CAETHG_1258).

[Pyrimidine degradation, uracil => beta-alanine, thymine => 3-aminoisobutanoate (module M00046, partly present)]
1) Uracil <=> 5,6-Dihydrouracil. 5,6-Dihydrouracil + NAD+ <=> Uracil + NADH + H+ (R00977, EC 1.3.1.1). Catalysed by dihydropyrimidine dehydrogenase (NAD+) subunit PreA: preA (CAETHG_1494).
2) 5,6-Dihydrouracil => 3-Ureidopropionate. 5,6-Dihydrouracil + H2O <=> 3-Ureidopropionate (R02269, EC 3.5.2.2). Catalysed by dihydropyrimidinase: hydA (CAETHG_1496), hydA (CAETHG_0444).
3) 3-Ureidopropionate => beta-Alanine. 3-Ureidopropionate + H2O <=> beta-Alanine + CO2 + Ammonia (R00905, EC 3.5.1.6). Catalysed by beta-ureidopropionase / N-carbamoyl-L-amino-acid hydrolase: CAETHG_1498.
4) New starting compound: Thymine => (R)-5,6-Dihydrothymine. (R)-5,6-Dihydrothymine + NAD+ <=> Thymine + NADH + H+ (R11026, EC 1.3.1.1). Catalysed by dihydropyrimidine dehydrogenase (NAD+) subunit PreA: preA.
5) (R)-5,6-Dihydrothymine => (R)-3-Ureidoisobutyrate. (R)-5,6-Dihydrothymine + H2O <=> (R)-3-Ureidoisobutyrate (R03055, EC 3.5.2.2). Catalysed by dihydropyrimidinase: hydA.
6) (R)-3-Ureidoisobutyrate => (R)-3-Amino-2-methylpropanoate. (R)-3-Ureidoisobutyrate + H2O <=> (R)-3-Amino-2-methylpropanoate + CO2 + Ammonia (R04666, EC 3.5.1.6). Catalysed by beta-ureidopropionase / N-carbamoyl-L-amino-acid hydrolase: CAETHG_1498.

[Further reactions]
  2-Dehydropantoate <=> (R)-Pantoate. (R)-Pantoate + NADP+ <=> 2-Dehydropantoate + NADPH + H+ (R02472, EC 1.1.1.169). Catalysed by 2-dehydropantoate 2-reductase: CAETHG_3877, CAETHG_2966, CAETHG_0118.
  L-Valine <=> 3-Methyl-2-oxobutanoic acid. L-Valine + 2-Oxoglutarate <=> 3-Methyl-2-oxobutanoic acid + L-Glutamate (R01214, EC 2.6.1.42). Catalysed by branched-chain amino acid aminotransferase: CAETHG_2968, CAETHG_3032.
  CoA + Apo-[acyl-carrier protein] => Acyl-carrier protein + Adenosine 3',5'-bisphosphate. CoA + Apo-[acyl-carrier protein] <=> Adenosine 3',5'-bisphosphate + Acyl-carrier protein (R01625, EC 2.7.8.7). Catalysed by holo-[acyl-carrier protein] synthase: acpS (CAETHG_2415).
  Pyruvate => (S)-2-Acetolactate. (S)-2-Acetolactate + CO2 <=> 2 Pyruvate (R00226, EC 2.2.1.6). Catalysed by acetolactate synthase I/II/III large subunit: CAETHG_1740, ilvB (CAETHG_0406), ilvB (CAETHG_0124); acetolactate synthase I/III small subunit: ilvN (CAETHG_0125).
  (S)-2-Acetolactate => (R)-2,3-Dihydroxy-3-methylbutanoate. (R)-2,3-Dihydroxy-3-methylbutanoate + NADP+ <=> (S)-2-Acetolactate + NADPH + H+ (R04439, EC 1.1.1.86). Catalysed by ketol-acid reductoisomerase: ilvC (CAETHG_3633), ilvC (CAETHG_0122).
  (R)-2,3-Dihydroxy-3-methylbutanoate => 3-Methyl-2-oxobutanoic acid. (R)-2,3-Dihydroxy-3-methylbutanoate <=> 3-Methyl-2-oxobutanoic acid + H2O (R04441, EC 4.2.1.9). Catalysed by dihydroxy-acid dehydratase: ilvD (CAETHG_0123).
  Pantetheine => Pantetheine 4'-phosphate. ATP + Pantetheine <=> ADP + Pantetheine 4'-phosphate (R02971, EC 2.7.1.33). Catalysed by type III pantothenate kinase: CAETHG_1986.
  N-((R)-Pantothenoyl)-L-cysteine => (R)-4'-Phosphopantothenoyl-L-cysteine. ATP + N-((R)-Pantothenoyl)-L-cysteine <=> ADP + (R)-4'-Phosphopantothenoyl-L-cysteine (R04391, EC 2.7.1.33). Catalysed by type III pantothenate kinase: CAETHG_1986.

[Modules complete in this genome]
  Valine/isoleucine biosynthesis, pyruvate => valine / 2-oxobutanoate => isoleucine (M00019)
  Coenzyme A biosynthesis, pantothenate => CoA (M00120)
